# Chromatin organisation > DNA methylation > RNA-directed DNA methylation (RdDM) pathway > RNA polymerase-V auxiliary factor (KTF1/SPT5L)

Organism: Lactuca sativa
Source: MapMan bin assignment (PLAZA 5.0)

Genes assigned to this bin (1):
- Lsat_1_v5_gn_2_112001

Identifier: 12.5.1.5
Parent bin: Chromatin organisation > DNA methylation > RNA-directed DNA methylation (RdDM) pathway
